KRTAP5-11
Organism: Homo sapiens
Evidence: text mining, prediction, high-throughput screens or automatic expansion of pathway diagrams; not curated as such by hand
Identifier: Q6L8G4
Protein name: Keratin-associated protein 5-11

Text-mined or predicted regulation:
Transcription factors without a cited paper, each regulates transcription of KRTAP5-11: CTCF, E2F1, FOXP1, GATA3, HNF4A, STAT1, TFAP2C [PAZAR, DoRothEA confidence D]